Pathway: Porphyrin metabolism - Candidatus Phaeomarinibacter ectocarpi
KEGG pathway pect00860
Organism: Candidatus Phaeomarinibacter ectocarpi (Prokaryotes > Bacteria > Alphaproteobacteria > Phaeomarinibacter)
Genes are placed on KEGG's reference pathway by orthology. The organism may not use every step.
Only part of this genome's gene assignments is listed here.
Class: Metabolism > Metabolism of cofactors and vitamins

[Heme biosynthesis, plants and bacteria, glutamate => heme (module M00121, partly present)]
Step 1: L-Glutamate => L-Glutamyl-tRNA(Glu). tRNA(Glu) + L-Glutamate + ATP <=> L-Glutamyl-tRNA(Glu) + Diphosphate + AMP (R05578, EC 6.1.1.17). Catalysed by glutamyl-tRNA synthetase: BN1012_Phect2551, BN1012_Phect2798.
Step 2: L-Glutamyl-tRNA(Glu) => (S)-4-Amino-5-oxopentanoate. Reaction R04109.
Step 3: (S)-4-Amino-5-oxopentanoate => 5-Aminolevulinate. Reaction R02272.
Step 4: 5-Aminolevulinate => Porphobilinogen. 2 5-Aminolevulinate <=> Porphobilinogen + 2 H2O (R00036, EC 4.2.1.24). Catalysed by porphobilinogen synthase: BN1012_Phect3154.
Step 5: Porphobilinogen => Hydroxymethylbilane. 4 Porphobilinogen + H2O <=> Hydroxymethylbilane + 4 Ammonia (R00084, EC 2.5.1.61). Catalysed by hydroxymethylbilane synthase: BN1012_Phect1421.
Step 6: Hydroxymethylbilane => Uroporphyrinogen III. Hydroxymethylbilane <=> Uroporphyrinogen III + H2O (R03165, EC 4.2.1.75). Catalysed by uroporphyrinogen-III synthase: BN1012_Phect1420.
Step 7: Uroporphyrinogen III => Coproporphyrinogen III. Uroporphyrinogen III <=> Coproporphyrinogen III + 4 CO2 (R03197, EC 4.1.1.37). Catalysed by uroporphyrinogen decarboxylase: BN1012_Phect1562.
Step 8: Coproporphyrinogen III => Protoporphyrinogen IX. Coproporphyrinogen III + Oxygen <=> Protoporphyrinogen IX + 2 CO2 + 2 H2O (R03220, EC 1.3.3.3). Catalysed by coproporphyrinogen III oxidase: BN1012_Phect548.
Step 9: Protoporphyrinogen IX => Protoporphyrin. Reaction R03222 or R09489 or R12605.
Step 10: Protoporphyrin => Heme. Protoporphyrin + Fe2+ <=> Heme + 2 H+ (R00310, EC 4.98.1.1). Catalysed by protoporphyrin/coproporphyrin ferrochelatase: BN1012_Phect1561.

[Siroheme biosynthesis, glutamyl-tRNA => siroheme (module M00846, partly present)]
Step 1: L-Glutamyl-tRNA(Glu) => (S)-4-Amino-5-oxopentanoate. Reaction R04109.
Step 2: (S)-4-Amino-5-oxopentanoate => 5-Aminolevulinate. Reaction R02272.
Step 3: 5-Aminolevulinate => Porphobilinogen. Reaction R00036 (BN1012_Phect3154), as in step 4 of module M00121.
Step 4: Porphobilinogen => Hydroxymethylbilane. Reaction R00084 (BN1012_Phect1421), as in step 5 of module M00121.
Step 5: Hydroxymethylbilane => Uroporphyrinogen III. Reaction R03165 (BN1012_Phect1420), as in step 6 of module M00121.
Step 6: Uroporphyrinogen III => Precorrin 2. 2 S-Adenosyl-L-methionine + Uroporphyrinogen III <=> 2 S-Adenosyl-L-homocysteine + Precorrin 2 (R03194, EC 2.1.1.107). Catalysed by uroporphyrin-III C-methyltransferase: BN1012_Phect2519.
Step 7: Precorrin 2 => Sirohydrochlorin. Precorrin 2 + NAD+ <=> Sirohydrochlorin + NADH + H+ (R03947, EC 1.3.1.76). Catalysed by precorrin-2 dehydrogenase: BN1012_Phect3262.
Step 8: Sirohydrochlorin => Siroheme. Reaction R02864.

[Further reactions]
* Hydrogenobyrinate a,c diamide => Cob(II)yrinate a,c diamide. Hydrogenobyrinate a,c diamide + Cobalt ion + ATP + H2O <=> Cob(II)yrinate a,c diamide + Orthophosphate + ADP + H+ (R05227, EC 6.6.1.2). Catalysed by cobaltochelatase CobS: BN1012_Phect948; cobaltochelatase CobT: BN1012_Phect949.
* Cob(II)yrinate a,c diamide => Adenosyl cobyrinate a,c diamide. 2 ATP + 2 Cob(II)yrinate a,c diamide + [Reduced NADPH---hemoprotein reductase] <=> 2 Triphosphate + 2 Adenosyl cobyrinate a,c diamide + [Oxidized NADPH---hemoprotein reductase] (R12184, EC 2.5.1.17). Catalysed by cob(I)alamin adenosyltransferase: BN1012_Phect395.
* Coproporphyrin III => Fe-coproporphyrin III. Fe-coproporphyrin III + 2 H+ <=> Coproporphyrin III + Fe2+ (R11329, EC 4.99.1.9). Catalysed by protoporphyrin/coproporphyrin ferrochelatase: BN1012_Phect1561.
* Glycine => 5-Aminolevulinate. Succinyl-CoA + Glycine <=> 5-Aminolevulinate + CoA + CO2 (R00830, EC 2.3.1.37). Catalysed by 5-aminolevulinate synthase: BN1012_Phect3141.
* Cob(I)yrinate a,c diamide => Adenosyl cobyrinate a,c diamide. Cob(I)yrinate a,c diamide + ATP <=> Adenosyl cobyrinate a,c diamide + Triphosphate (R05220, EC 2.5.1.17). Catalysed by cob(I)alamin adenosyltransferase: BN1012_Phect395.
* Uroporphyrinogen I => Coproporphyrinogen I. Uroporphyrinogen I <=> Coproporphyrinogen I + 4 CO2 (R04972, EC 4.1.1.37). Catalysed by uroporphyrinogen decarboxylase: BN1012_Phect1562.
* Fe2+ => Fe3+. Oxygen + 4 Fe2+ + 4 H+ <=> 4 Fe3+ + 2 H2O (R00078, EC 1.16.3.1). Catalysed by bacterioferritin: BN1012_Phect601.
* Heme => Heme O. Heme + H2O + trans,trans-Farnesyl diphosphate <=> Heme O + Diphosphate (R07411, EC 2.5.1.141). Catalysed by heme o synthase: BN1012_Phect2214.
* Heme O => Heme A. Heme O + H2O + 2 Acceptor <=> Heme A + 2 Reduced acceptor (R07412, EC 1.17.99.9). Catalysed by heme a synthase: BN1012_Phect3106.
* Cob(I)alamin => Cobamide coenzyme. ATP + Cob(I)alamin <=> Triphosphate + Cobamide coenzyme (R01492, EC 2.5.1.17). Catalysed by cob(I)alamin adenosyltransferase: BN1012_Phect395.
* Cobinamide => Adenosyl cobinamide. ATP + Cobinamide <=> Triphosphate + Adenosyl cobinamide (R07268, EC 2.5.1.17). Catalysed by cob(I)alamin adenosyltransferase: BN1012_Phect395.
